# Arginine and proline metabolism - Ralstonia mannitolilytica
KEGG pathway rmn00330
Organism: Ralstonia mannitolilytica (Prokaryotes > Bacteria > Betaproteobacteria > Ralstonia)
Derived from the reference map by orthology, which does not show that the pathway is active here.
Only part of this genome's gene assignments is listed here.
Class: Metabolism > Amino acid metabolism

## Proline biosynthesis, glutamate => proline (module M00015, complete in this genome)
1) L-Glutamate => L-Glutamyl 5-phosphate. ATP + L-Glutamate <=> ADP + L-Glutamyl 5-phosphate (R00239, EC 2.7.2.11). Catalysed by glutamate 5-kinase: TK49_06310.
2) L-Glutamyl 5-phosphate => L-Glutamate 5-semialdehyde. L-Glutamate 5-semialdehyde + Orthophosphate + NADP+ <=> L-Glutamyl 5-phosphate + NADPH + H+ (R03313, EC 1.2.1.41). Catalysed by glutamate-5-semialdehyde dehydrogenase: TK49_06725.
3) L-Glutamate 5-semialdehyde <=> (S)-1-Pyrroline-5-carboxylate. L-Glutamate 5-semialdehyde <=> (S)-1-Pyrroline-5-carboxylate + H2O (R03314). Non-enzymatic.
4) (S)-1-Pyrroline-5-carboxylate <=> L-Proline. L-Proline + NADP+ <=> (S)-1-Pyrroline-5-carboxylate + NADPH + H+ (R01251, EC 1.5.1.2). Catalysed by pyrroline-5-carboxylate reductase: TK49_16360.

## Proline degradation, proline => glutamate (module M00970, complete in this genome)
1) L-Proline => (S)-1-Pyrroline-5-carboxylate. L-Proline + Quinone <=> (S)-1-Pyrroline-5-carboxylate + Hydroquinone (R01253, EC 1.5.5.2). Catalysed by RHH-type transcriptional regulator, proline utilization regulon repressor / proline dehydrogenase / delta 1-pyrroline-5-carboxylate dehydrogenase: putA (TK49_02300).
2) (S)-1-Pyrroline-5-carboxylate <=> L-Glutamate 5-semialdehyde. L-Glutamate 5-semialdehyde <=> (S)-1-Pyrroline-5-carboxylate + H2O (R03314). Non-enzymatic.
3) L-Glutamate 5-semialdehyde => L-Glutamate. L-Glutamate 5-semialdehyde + NADP+ + H2O <=> L-Glutamate + NADPH + H+ (R13148, EC 1.2.1.88). Catalysed by RHH-type transcriptional regulator, proline utilization regulon repressor / proline dehydrogenase / delta 1-pyrroline-5-carboxylate dehydrogenase: putA.

## Proline metabolism (module M00972, partly present)
1) L-Ornithine <=> L-Glutamate 5-semialdehyde. L-Ornithine + 2-Oxoglutarate <=> L-Glutamate 5-semialdehyde + L-Glutamate (R00667, EC 2.6.1.13). Catalysed by ornithine--oxo-acid transaminase: rocD (TK49_03865).
2) L-Glutamate 5-semialdehyde <=> (S)-1-Pyrroline-5-carboxylate. L-Glutamate 5-semialdehyde <=> (S)-1-Pyrroline-5-carboxylate + H2O (R03314). Non-enzymatic.
3) (S)-1-Pyrroline-5-carboxylate <=> L-Proline. L-Proline + NAD+ <=> (S)-1-Pyrroline-5-carboxylate + NADH + H+ (R01248, EC 1.5.1.2). Catalysed by pyrroline-5-carboxylate reductase: TK49_16360. Alternatively: Reaction R01251 (TK49_16360), as in step 4 of module M00015.
4) L-Proline => (S)-1-Pyrroline-5-carboxylate. Reaction R01253 (putA), as in step 1 of module M00970.

## Polyamine biosynthesis, arginine => agmatine => putrescine => spermidine (module M00133, partly present)
1) L-Arginine => Agmatine. L-Arginine <=> Agmatine + CO2 (R00566, EC 4.1.1.19). Catalysed by arginine decarboxylase: TK49_15120.
2) Agmatine => Putrescine. Reaction R01157.
3) New starting compound: S-Adenosyl-L-methionine => S-Adenosylmethioninamine. S-Adenosyl-L-methionine + H+ <=> S-Adenosylmethioninamine + CO2 (R00178, EC 4.1.1.50). Catalysed by S-adenosylmethionine decarboxylase: TK49_21040.
4) S-Adenosylmethioninamine + Putrescine => Spermidine. S-Adenosylmethioninamine + Putrescine <=> 5'-Methylthioadenosine + Spermidine (R01920, EC 2.5.1.16). Catalysed by spermidine synthase: TK49_21015.

## Further reactions
N4-Acetylaminobutanal => 4-Acetamidobutanoate. N4-Acetylaminobutanal + NAD+ + H2O <=> 4-Acetamidobutanoate + NADH + H+ (R05050, EC 1.2.1.3). Catalysed by aldehyde dehydrogenase (NAD+): TK49_11795, TK49_12880, TK49_15035.
L-Arginine => L-Ornithine. L-Arginine + H2O <=> L-Ornithine + Urea (R00551, EC 3.5.3.1). Catalysed by arginase: TK49_03860.
4-Guanidinobutanamide => 4-Guanidinobutanoate. 4-Guanidinobutanamide + H2O <=> 4-Guanidinobutanoate + Ammonia (R03180, EC 3.5.1.4). Catalysed by amidase: TK49_11595.
4-Guanidinobutanoate <=> 4-Aminobutanoate. 4-Guanidinobutanoate + H2O <=> 4-Aminobutanoate + Urea (R01990, EC 3.5.3.7). Catalysed by guanidinobutyrase: TK49_14960.
4-Aminobutyraldehyde => 4-Aminobutanoate. 4-Aminobutyraldehyde + NADP+ + H2O <=> 4-Aminobutanoate + NADPH + H+ (R01986, EC 1.2.1.3). Catalysed by aldehyde dehydrogenase (NAD+): TK49_11795, TK49_12880, TK49_15035.
4-Aminobutyraldehyde => 4-Aminobutanoate. 4-Aminobutyraldehyde + NAD+ + H2O <=> 4-Aminobutanoate + NADH + H+ (R02549, EC 1.2.1.3). Catalysed by aldehyde dehydrogenase (NAD+): TK49_11795, TK49_12880, TK49_15035.
Putrescine => N-Acetylputrescine. Acetyl-CoA + Putrescine <=> CoA + N-Acetylputrescine (R01154, EC 2.3.1.57). Catalysed by diamine N-acetyltransferase: TK49_21975.
L-Glutamate 5-semialdehyde => L-Glutamate. L-Glutamate 5-semialdehyde + NAD+ + H2O <=> L-Glutamate + NADH + H+ (R00245, EC 1.2.1.88). Catalysed by RHH-type transcriptional regulator, proline utilization regulon repressor / proline dehydrogenase / delta 1-pyrroline-5-carboxylate dehydrogenase: putA.
(S)-1-Pyrroline-5-carboxylate => L-Glutamate. (S)-1-Pyrroline-5-carboxylate + NAD+ + 2 H2O <=> L-Glutamate + NADH + H+ (R00707, EC 1.2.1.88). Catalysed by RHH-type transcriptional regulator, proline utilization regulon repressor / proline dehydrogenase / delta 1-pyrroline-5-carboxylate dehydrogenase: putA.
L-Proline => Hydroxyproline. L-Proline + 2-Oxoglutarate + Oxygen <=> Hydroxyproline + Succinate + CO2 (R01252, EC 1.14.11.2). Catalysed by prolyl 4-hydroxylase: TK49_06335.
L-1-Pyrroline-3-hydroxy-5-carboxylate => Hydroxyproline. Hydroxyproline + NAD+ <=> L-1-Pyrroline-3-hydroxy-5-carboxylate + NADH + H+ (R03291, EC 1.5.1.2). Catalysed by pyrroline-5-carboxylate reductase: TK49_16360.
L-1-Pyrroline-3-hydroxy-5-carboxylate => Hydroxyproline. Hydroxyproline + NADP+ <=> L-1-Pyrroline-3-hydroxy-5-carboxylate + NADPH + H+ (R03293, EC 1.5.1.2). Catalysed by pyrroline-5-carboxylate reductase: TK49_16360.
L-4-Hydroxyglutamate semialdehyde => L-erythro-4-Hydroxyglutamate. L-erythro-4-Hydroxyglutamate + NADH + H+ <=> L-4-Hydroxyglutamate semialdehyde + NAD+ + H2O (R05051, EC 1.2.1.88). Catalysed by RHH-type transcriptional regulator, proline utilization regulon repressor / proline dehydrogenase / delta 1-pyrroline-5-carboxylate dehydrogenase: putA.
L-erythro-4-Hydroxyglutamate => (4R)-4-Hydroxy-2-oxoglutarate. D-Aspartate + (4R)-4-Hydroxy-2-oxoglutarate <=> Oxaloacetate + L-erythro-4-Hydroxyglutamate (R05053, EC 2.6.1.21). Catalysed by D-alanine transaminase: TK49_17180.
L-1-Pyrroline-3-hydroxy-5-carboxylate => L-erythro-4-Hydroxyglutamate. L-1-Pyrroline-3-hydroxy-5-carboxylate + NAD+ + 2 H2O <=> L-erythro-4-Hydroxyglutamate + NADH + H+ (R04444, EC 1.2.1.88). Catalysed by RHH-type transcriptional regulator, proline utilization regulon repressor / proline dehydrogenase / delta 1-pyrroline-5-carboxylate dehydrogenase: putA.
L-1-Pyrroline-3-hydroxy-5-carboxylate => L-erythro-4-Hydroxyglutamate. L-1-Pyrroline-3-hydroxy-5-carboxylate + NADP+ + 2 H2O <=> L-erythro-4-Hydroxyglutamate + NADPH + H+ (R04445, EC 1.2.1.88). Catalysed by RHH-type transcriptional regulator, proline utilization regulon repressor / proline dehydrogenase / delta 1-pyrroline-5-carboxylate dehydrogenase: putA.
1-Pyrroline-2-carboxylate => L-Proline. L-Proline + NAD+ <=> 1-Pyrroline-2-carboxylate + NADH + H+ (R01246, EC 1.5.1.1). Catalysed by 1-piperideine-2-carboxylate/1-pyrroline-2-carboxylate reductase [NAD(P)H]: TK49_02570.
1-Pyrroline-2-carboxylate => L-Proline. L-Proline + NADP+ <=> 1-Pyrroline-2-carboxylate + NADPH + H+ (R01249, EC 1.5.1.1). Catalysed by 1-piperideine-2-carboxylate/1-pyrroline-2-carboxylate reductase [NAD(P)H]: TK49_02570.
Peptide => L-Proline. Peptide + H2O <=> L-Proline + Peptide (R00135, EC 3.4.11.5). Catalysed by proline iminopeptidase: TK49_19015.

## Modules complete in this genome
Proline biosynthesis, glutamate => proline (M00015)
Proline degradation, proline => glutamate (M00970)
